Methionine Metabolism in Peptoclostridium acidaminophilum DSM 3953
Subsystem of EMBL GEMs Peptoclostridium acidaminophilum DSM 3953, a genome-scale metabolic model of Peptoclostridium acidaminophilum DSM 3953. It holds 12 reactions and 13 genes.
The model file names no subsystems; reactions are grouped by the subsystem or pathway that their identifiers have in BiGG, VMH, KEGG or MetaCyc, so a group may be only a fragment of its pathway.

- L-Cystathionine + H2O => L-Homocysteine + Ammonium + Pyruvate in the cytosol. Cystathionine b-lyase (EC 4.4.1.8), encoded by WP_025435087.1.
- 5-Methyltetrahydrofolate + L-Homocysteine => H+ + L-Methionine + 5,6,7,8-Tetrahydrofolate in the cytosol. Methionine synthase (EC 2.1.1.13), encoded by WP_025436473.1 or WP_025436762.1 or WP_051489231.1.
- ATP + H2O + L-Methionine => S-Adenosyl-L-methionine + Phosphate + Diphosphate in the cytosol. Methionine adenosyltransferase (EC 2.5.1.6), encoded by WP_025434651.1 or WP_025434867.1 or WP_025434921.1.
- S-Adenosyl-L-methionine + Cytosine <=> S-Adenosyl-L-homocysteine + H+ + 5-Methylcytosine in the cytosol. Cytosine 5 methyltransferase (EC 2.1.1.37), no gene assigned.
- S-Adenosyl-L-homocysteine + H2O => Adenine + S-Ribosyl-L-homocysteine in the cytosol. S-adenosylhomocysteine nucleosidase (EC 3.2.2.9), encoded by WP_051489113.1.
- S-Ribosyl-L-homocysteine => 4,5-dihydroxy-2,3-pentanedione + L-Homocysteine in the cytosol. S-ribosylhomocysteine cleavage enzyme (EC 4.4.1.21), encoded by WP_025435954.1.
- 4,5-dihydroxy-2,3-pentanedione => (2R,4S)-2-methyl-2,4-dihydroxydihydrofuran-3-one in the cytosol. 4,5-dihydroxy-2,3-pentanedione cyclization (spontaneous), spontaneous (no gene).
- H2O + (2R,4S)-2-methyl-2,4-dihydroxydihydrofuran-3-one => (2R,4S)-2-methyl-2,3,3,4-tetrahydroxytetrahydrofuran in the cytosol. (2R,4S)-2-methyl-2,3,3,4-tetrahydroxytetrahydrofuran synthesis (spontaneous), spontaneous (no gene).
- H2O + L-Methionine => 2-Oxobutanoate + Ammonium + Methanethiol in the cytosol. Methionine g lyase (EC 4.4.1.11), encoded by WP_025435857.1.
- Acetyl-CoA + L-Homoserine <=> CoA + O Acetyl L homoserine in the cytosol. Homoserine O trans acetylase (EC 2.3.1.31), encoded by WP_051489178.1.
- Hydrogen sulfide + O Acetyl L homoserine => Acetate + H+ + L-Homocysteine in the cytosol. O acetylhomoserine  thiol  lyase (EC 2.5.1.49), encoded by WP_025435130.1.
- L-Homoserine + Succinyl-CoA => CoA + O-Succinyl-L-homoserine in the cytosol. Homoserine O-succinyltransferase (EC 2.3.1.46), encoded by WP_025435796.1.